A KEGG organism pathway
Organism: Callorhinchus milii (elephant shark) (Eukaryotes > Animals > other Vertebrates > Cartilaginous fishes)
Genes are placed on KEGG's reference pathway by orthology. The organism may not use every step.

Reaction sequence 1 (genes listed for only part of it):
1. D-Glucose 1-phosphate => UDP-glucose. UTP + D-Glucose 1-phosphate <=> Diphosphate + UDP-glucose (R00289, EC 2.7.7.9). Catalysed by UTP--glucose-1-phosphate uridylyltransferase: ugp2b (103177940).
2. UDP-glucose => Amylose. UDP-glucose + Amylose <=> UDP + Amylose (R00292, EC 2.4.1.11). Catalysed by glycogen synthase: 103174867, gys2 (103181070), 103190159; glycogenin: gyg1a (103184449).
3. From the substrate of step 1: D-Glucose 1-phosphate => ADP-glucose. Reaction R00948. No gene is listed for this step.
4. ADP-glucose => Amylose. Reaction R02421. No gene is listed for this step.
5. Amylose <=> Starch (R02110, EC 2.4.1.18). Catalysed by 1,4-alpha-glucan branching enzyme: gbe1b (103185183).

Reaction sequence 2:
1. Starch => D-Glucose 1-phosphate. Starch + Orthophosphate <=> Amylose + D-Glucose 1-phosphate (R02111, EC 2.4.1.1). Catalysed by glycogen phosphorylase: pygl (103175264), pygb (103179206); glycogen debranching enzyme: agla (103174627).
2. D-Glucose 1-phosphate <=> D-Glucose 6-phosphate (R08639, EC 5.4.2.2). Catalysed by phosphoglucomutase: pgm1 (103188820).

Further reactions:
* D-Glucose => D-Glucose 6-phosphate. ATP + D-Glucose <=> ADP + D-Glucose 6-phosphate (R00299, EC 2.7.1.1, 2.7.1.2). Catalysed by hexokinase: 103185836, 103185837, 103190172, 103190173, 103190174, 103190177, 103190178, hk2 (103191025); glucokinase: gck (103187782).
* D-Glucose 6-phosphate => D-Glucose. D-Glucose 6-phosphate + H2O <=> D-Glucose + Orthophosphate (R00303, EC 3.1.3.9). Catalysed by glucose-6-phosphatase: 103176385, g6pc3 (103183778), g6pc1a.2 (103190974).
* D-Glucose 6-phosphate <=> D-Fructose 6-phosphate (R00771, EC 5.3.1.9). Catalysed by glucose-6-phosphate isomerase: 103188064.
* D-Glucose 1-phosphate => alpha-D-Glucose 1,6-bisphosphate. 3-Phospho-D-glyceroyl phosphate + D-Glucose 1-phosphate <=> 3-Phospho-D-glycerate + alpha-D-Glucose 1,6-bisphosphate (R01660, EC 2.7.1.106). Catalysed by glucose-1,6-bisphosphate synthase: pgm2l1 (103190608).
* Starch => D-Glucose. Starch + H2O <=> D-Glucose + Starch (R01790, EC 3.2.1.3). Catalysed by maltase-glucoamylase: si (103175535).
* Starch <=> Dextrin + Maltose (R02112, EC 3.2.1.1). Catalysed by alpha-amylase: amy2a (103174751).
* Maltose => D-Glucose. Maltose + H2O <=> 2 D-Glucose (R00028, EC 3.2.1.20). Catalysed by maltase-glucoamylase: si; lysosomal alpha-glucosidase: gaa (103175511), gaa2 (103186597); neutral alpha-glucosidase C: 103190048.
* Dextrin => D-Glucose. Dextrin + H2O <=> D-Glucose + Dextrin (R01791, EC 3.2.1.3). Catalysed by maltase-glucoamylase: si.
* Maltodextrin => Maltose. Maltodextrin + H2O <=> Maltose (R11262, EC 3.2.1.1). Catalysed by alpha-amylase: amy2a.
* UDP-glucose => D-Glucose 1-phosphate. UDP-glucose + H2O <=> UMP + D-Glucose 1-phosphate (R00287, EC 3.6.1.9). Catalysed by ectonucleotide pyrophosphatase/phosphodiesterase family member 1/3: 103182285, 103182286.
* Sucrose => D-Glucose + D-Fructose. Sucrose + H2O <=> D-Fructose + D-Glucose (R00801, EC 3.2.1.20). Catalysed by maltase-glucoamylase: si; lysosomal alpha-glucosidase: gaa, gaa2; neutral alpha-glucosidase C: 103190048.
* D-Fructose => D-Fructose 6-phosphate. ATP + D-Fructose <=> ADP + D-Fructose 6-phosphate (R00760, EC 2.7.1.1). Catalysed by hexokinase: 103185836, 103185837, 103190172, 103190173, 103190174, 103190177, 103190178, hk2.

Other genes on the map:
* pgm2 (103175848): phosphoglucomutase-2 [K15779; EC 5.4.2.2, 5.4.2.7]

Compounds on the reference map, across all species:
UDP-glucose; D-Glucose; D-Fructose 6-phosphate; Sucrose; D-Glucose 6-phosphate; D-Fructose; D-Glucose 1-phosphate; Cellobiose; Maltose; Isomaltose; Starch; Dextran; GDP-glucose; ADP-glucose; CDP-glucose; beta-D-Glucose 1-phosphate; alpha,alpha'-Trehalose 6-phosphate; Amylose; Dextrin; Cellulose; beta-D-Glucoside; 1,3-beta-D-Glucan; Cyclomaltodextrin; alpha,alpha-Trehalose; alpha-D-Glucose 1,6-bisphosphate; Levanbiose; Cellodextrin; Maltodextrin; Sucrose 6'-phosphate; Maltose 6'-phosphate; (2,1-beta-D-Fructosyl)n; 6-Phospho-beta-D-glucosyl-(1,4)-D-glucose; 3-Ketosucrose; Levan; 1-alpha-D-[(1->4)-alpha-D-Glucosyl](n-1)-alpha-D-glucopyranoside; Sucrose 6-phosphate; alpha-Maltose 1-phosphate

This pathway is Starch and sucrose metabolism - Callorhinchus milii (elephant shark).
KEGG pathway cmk00500
Class: Metabolism > Carbohydrate metabolism

Modules complete in this genome:
* Glycogen degradation, glycogen => glucose-6P (M00855)
* Glycogen biosynthesis, glucose-1P => glycogen/starch (M00854)

Related pathways:
* Glycolysis / Gluconeogenesis; Amino sugar and nucleotide sugar metabolism
